Organism: Microbispora triticiradicis. Proteins placed by automatic annotation (unreviewed entries).

Sub-pathway: AMP from ADP
Step 1 of 1: adenylate kinase (EC 2.7.4.3). Genes: adk (FED44_10280, A0A5R8Z946)
  AMP + ATP = 2 ADP [RHEA:12973]

Sub-pathway: AMP from adenine
Step 1 of 1: adenine phosphoribosyltransferase (EC 2.4.2.7). Genes: mtnA (FED44_32270, A0A5R8YIL4), apt (FED44_07995, A0A5R8ZFC7)
  AMP + diphosphate = 5-phospho-alpha-D-ribose 1-diphosphate + adenine [RHEA:16609]

Pathway: AMP biosynthesis via salvage pathway (purine metabolism) in Microbispora triticiradicis.
